Pathway: Glycine, serine and threonine metabolism - Pedobacter heparinus
KEGG pathway phe00260
Organism: Pedobacter heparinus (Prokaryotes > Bacteria > Bacteroidota > Pedobacter)
Genes are placed on KEGG's reference pathway by orthology. The organism may not use every step.
Class: Metabolism > Amino acid metabolism

## Threonine biosynthesis, aspartate => homoserine => threonine (module M00018, complete in this genome)
1) L-Aspartate => 4-Phospho-L-aspartate. ATP + L-Aspartate <=> ADP + 4-Phospho-L-aspartate (R00480, EC 2.7.2.4). Catalysed by aspartate kinase: Phep_2925, Phep_2333; bifunctional aspartokinase / homoserine dehydrogenase 1: Phep_3804.
2) 4-Phospho-L-aspartate => L-Aspartate 4-semialdehyde. L-Aspartate 4-semialdehyde + Orthophosphate + NADP+ <=> 4-Phospho-L-aspartate + NADPH + H+ (R02291, EC 1.2.1.11). Catalysed by aspartate-semialdehyde dehydrogenase: Phep_3654.
3) L-Aspartate 4-semialdehyde <=> L-Homoserine. L-Homoserine + NAD+ <=> L-Aspartate 4-semialdehyde + NADH + H+ (R01773, EC 1.1.1.3). Catalysed by homoserine dehydrogenase: Phep_1873; bifunctional aspartokinase / homoserine dehydrogenase 1: Phep_3804. Alternatively: L-Homoserine + NADP+ <=> L-Aspartate 4-semialdehyde + NADPH + H+ (R01775, EC 1.1.1.3). Catalysed by homoserine dehydrogenase: Phep_1873; bifunctional aspartokinase / homoserine dehydrogenase 1: Phep_3804.
4) L-Homoserine => O-Phospho-L-homoserine. ATP + L-Homoserine <=> ADP + O-Phospho-L-homoserine (R01771, EC 2.7.1.39). Catalysed by homoserine kinase: Phep_3803.
5) O-Phospho-L-homoserine => L-Threonine. O-Phospho-L-homoserine + H2O <=> L-Threonine + Orthophosphate (R01466, EC 4.2.3.1). Catalysed by threonine synthase: Phep_3574, Phep_3802.

## Glycine cleavage system (module M00621, complete in this genome)
1) Glycine + Lipoylprotein <=> [Protein]-S8-aminomethyldihydrolipoyllysine + CO2 (R03425, EC 1.4.4.2). Catalysed by glycine cleavage system P protein (glycine dehydrogenase): Phep_3679.
2) [Protein]-S8-aminomethyldihydrolipoyllysine + Tetrahydrofolate <=> Dihydrolipoylprotein + 5,10-Methylenetetrahydrofolate + Ammonia (R04125, EC 2.1.2.10). Catalysed by glycine cleavage system T protein (aminomethyltransferase): Phep_0406.
3) Dihydrolipoylprotein => Lipoylprotein. Dihydrolipoylprotein + NAD+ <=> Lipoylprotein + NADH + H+ (R03815, EC 1.8.1.4). Catalysed by dihydrolipoyl dehydrogenase: Phep_3001, Phep_3710.
4) From the substrate of step 2: Glycine + Tetrahydrofolate => Ammonia + 5,10-Methylenetetrahydrofolate. Glycine + Tetrahydrofolate + NAD+ <=> 5,10-Methylenetetrahydrofolate + Ammonia + CO2 + NADH + H+ (R01221, EC 1.4.1.27). Catalysed by glycine cleavage system P protein (glycine dehydrogenase): Phep_3679; dihydrolipoyl dehydrogenase: Phep_3001, Phep_3710; glycine cleavage system T protein (aminomethyltransferase): Phep_0406; glycine cleavage system H protein: Phep_3830.

## Cysteine biosynthesis, homocysteine + serine => cysteine (module M00338, complete in this genome)
1) L-Serine + L-Homocysteine => L-Cystathionine. L-Serine + L-Homocysteine <=> L-Cystathionine + H2O (R01290, EC 4.2.1.22). Catalysed by cystathionine beta-synthase: Phep_1434.
2) L-Cystathionine <=> L-Cysteine. L-Cystathionine + H2O <=> L-Cysteine + Ammonia + 2-Oxobutanoate (R01001, EC 4.4.1.1). Catalysed by cystathionine gamma-lyase: Phep_2908.

## Serine biosynthesis, glycerate-3P => serine (module M00020, partly present)
1) 3-Phospho-D-glycerate <=> 3-Phosphonooxypyruvate. 3-Phospho-D-glycerate + NAD+ <=> 3-Phosphonooxypyruvate + NADH + H+ (R01513, EC 1.1.1.95). Catalysed by D-3-phosphoglycerate dehydrogenase / 2-oxoglutarate reductase: Phep_0261, Phep_1858, Phep_3505, Phep_3811.
2) 3-Phosphonooxypyruvate <=> O-Phospho-L-serine. O-Phospho-L-serine + 2-Oxoglutarate <=> 3-Phosphonooxypyruvate + L-Glutamate (R04173, EC 2.6.1.52). Catalysed by phosphoserine aminotransferase: Phep_1857.
3) O-Phospho-L-serine => L-Serine. Reaction R00582. No gene is listed for this step.

## Further reactions
- Glycine <=> L-Serine. 5,10-Methylenetetrahydrofolate + Glycine + H2O <=> Tetrahydrofolate + L-Serine (R00945, EC 2.1.2.1). Catalysed by glycine hydroxymethyltransferase: Phep_3859.
- L-Serine => Pyruvate. L-Serine <=> Pyruvate + Ammonia (R00220, EC 4.3.1.17, 4.3.1.19). Catalysed by L-serine dehydratase: Phep_0239; threonine dehydratase: Phep_3429.
- L-Threonine <=> Glycine. L-Threonine <=> Glycine + Acetaldehyde (R00751, EC 4.1.2.48). Catalysed by threonine aldolase: Phep_3290.
- Glycine <=> L-2-Amino-3-oxobutanoic acid. Acetyl-CoA + Glycine <=> CoA + L-2-Amino-3-oxobutanoic acid (R00371, EC 2.3.1.29). Catalysed by glycine C-acetyltransferase: Phep_2862, Phep_3628, Phep_3321.
- Glycine <=> L-Allothreonine. L-Allothreonine <=> Glycine + Acetaldehyde (R06171, EC 4.1.2.48). Catalysed by threonine aldolase: Phep_3290.
- L-Allothreonine => L-2-Amino-3-oxobutanoic acid. L-Allothreonine + NADP+ <=> L-2-Amino-3-oxobutanoic acid + NADPH + H+ (R10851, EC 1.1.1.381). Catalysed by 3-hydroxy acid dehydrogenase / malonic semialdehyde reductase: Phep_0979.
- L-Threonine => 2-Oxobutanoate. L-Threonine <=> 2-Oxobutanoate + Ammonia (R00996, EC 4.3.1.19). Catalysed by threonine dehydratase: Phep_3429.
- L-Threonine => L-2-Amino-3-oxobutanoic acid. L-Threonine + NAD+ <=> L-2-Amino-3-oxobutanoic acid + NADH + H+ (R01465, EC 1.1.1.103). Catalysed by threonine 3-dehydrogenase: Phep_3769.
- L-Serine => L-Cysteine. L-Serine + Hydrogen sulfide <=> L-Cysteine + H2O (R00891, EC 4.2.1.22). Catalysed by cystathionine beta-synthase: Phep_1434.
- L-Serine => Phosphatidylserine. CDP-diacylglycerol + L-Serine <=> CMP + Phosphatidylserine (R01800, EC 2.7.8.8). Catalysed by CDP-diacylglycerol---serine O-phosphatidyltransferase: Phep_3071.
- L-Serine => L-Tryptophan. L-Serine + Indoleglycerol phosphate <=> L-Tryptophan + D-Glyceraldehyde 3-phosphate + H2O (R02722, EC 4.2.1.20). Catalysed by tryptophan synthase alpha chain: Phep_3023; tryptophan synthase beta chain: Phep_3024.
- D-Glycerate => 2-Phospho-D-glycerate. D-Glycerate + ATP <=> 2-Phospho-D-glycerate + ADP (R08572, EC 2.7.1.165). Catalysed by glycerate 2-kinase: Phep_3045.
- 2-Phospho-D-glycerate <=> 3-Phospho-D-glycerate (R01518, EC 5.4.2.12). Catalysed by 2,3-bisphosphoglycerate-independent phosphoglycerate mutase: Phep_1196.

## Modules complete in this genome
- Cysteine biosynthesis, homocysteine + serine => cysteine (M00338)
- Threonine biosynthesis, aspartate => homoserine => threonine (M00018)
- Glycine cleavage system (M00621)
